Organism: Glycine max
Source: PlantRegMap
Method: promoter scan with the factor's binding motif, no further support

Genes with the motif in their promoter (436):
Glyma.12G192000, Glyma.08G057800, Glyma.08G039600, Glyma.15G246600, Glyma.07G030700, Glyma.08G196300, Glyma.02G247600, Glyma.04G061300, Glyma.01G042400, Glyma.04G174600, Glyma.16G123900, Glyma.19G188700, Glyma.12G100000, Glyma.09G148700, Glyma.03G072500, Glyma.02G290100, Glyma.02G064300, Glyma.05G121900, Glyma.04G183500, Glyma.11G141200, Glyma.10G122800, Glyma.08G251600, Glyma.12G210300, Glyma.12G158200, Glyma.05G068200,
Glyma.03G097600, Glyma.16G207100, Glyma.20G064800, Glyma.03G253700, Glyma.12G102700, Glyma.18G209000, Glyma.17G187900, Glyma.07G106100, Glyma.13G136500, Glyma.18G274400, Glyma.02G239100, Glyma.20G239000, Glyma.10G123600, Glyma.02G047400, Glyma.04G173000, Glyma.10G043600, Glyma.02G038100, Glyma.02G021700, Glyma.09G010700, Glyma.18G024700, Glyma.02G293800, Glyma.14G167400, Glyma.10G229300, Glyma.13G211000, Glyma.08G366900,
Glyma.18G287100, Glyma.05G037700, Glyma.17G236800, Glyma.02G023000, Glyma.06G190100, Glyma.07G007800, Glyma.12G220800, Glyma.20G229100, Glyma.10G294000, Glyma.09G246000, Glyma.14G108300, Glyma.13G025400, Glyma.02G154500, Glyma.08G129600, Glyma.15G117700, Glyma.17G171100, Glyma.06G228100, Glyma.13G161500, Glyma.14G044700, Glyma.18G047000, Glyma.04G182200, Glyma.01G009700, Glyma.03G141300, Glyma.12G065200, Glyma.17G020000,
Glyma.15G044000, Glyma.17G192200, Glyma.20G121200, Glyma.05G247600, Glyma.07G098200, Glyma.05G072400, Glyma.16G148400, Glyma.09G198900, Glyma.02G254100, Glyma.14G024700, Glyma.17G018200, Glyma.02G254000, Glyma.10G147600, Glyma.02G045900, Glyma.10G281100, Glyma.14G224200, Glyma.04G134800, Glyma.15G041100, Glyma.10G030700, Glyma.05G129900, Glyma.05G182500, Glyma.05G200700, Glyma.06G147100, Glyma.17G003100, Glyma.14G144600,
Glyma.02G143300, Glyma.14G147400, Glyma.03G119900, Glyma.19G042600, Glyma.18G247700, Glyma.07G115200, Glyma.15G270000, Glyma.17G028500, Glyma.10G156500, Glyma.19G176300, Glyma.04G218000, Glyma.14G103600, Glyma.13G046300, Glyma.13G286700, Glyma.02G122100, Glyma.14G048900, Glyma.06G291900, Glyma.06G214000, Glyma.05G145900, Glyma.19G144900, Glyma.09G274000, Glyma.15G223000, Glyma.15G091200, Glyma.15G219800, Glyma.06G258700,
Glyma.10G023400, Glyma.16G128400, Glyma.12G168500, Glyma.02G310500, Glyma.06G173800, Glyma.05G162700, Glyma.01G014600, Glyma.07G006000, Glyma.16G012100, Glyma.06G289900, Glyma.19G008000, Glyma.20G071700, Glyma.13G285700, Glyma.16G061100, Glyma.02G180500, Glyma.10G221500, Glyma.20G196400, Glyma.06G155500, Glyma.17G212900, Glyma.06G180500, Glyma.04G210500, Glyma.08G324500, Glyma.05G184500, Glyma.18G149500, Glyma.07G107800,
Glyma.14G010000, Glyma.11G045900, Glyma.12G036100, Glyma.15G071300, Glyma.14G213100, Glyma.17G154200, Glyma.16G054200, Glyma.19G213100, Glyma.02G220900, Glyma.13G295900, Glyma.01G122100, Glyma.08G215000, Glyma.18G200100, Glyma.20G069900, Glyma.17G165500, Glyma.05G000200, Glyma.06G293700, Glyma.16G089400, Glyma.17G147800, Glyma.18G057700, Glyma.11G117400, Glyma.13G314200, Glyma.02G110600, Glyma.20G006600, Glyma.03G044400,
Glyma.20G073100, Glyma.06G200500, Glyma.18G145500, Glyma.15G237000, Glyma.08G111700, Glyma.16G067000, Glyma.02G155600, Glyma.09G268800, Glyma.20G144000, Glyma.11G162700, Glyma.15G030300, Glyma.16G074700, Glyma.05G017800, Glyma.14G116200, Glyma.U037200, Glyma.07G104100, Glyma.17G177600, Glyma.06G151500, Glyma.07G029800, Glyma.13G007900, Glyma.09G140200, Glyma.05G172600, Glyma.04G223300, Glyma.13G333200, Glyma.08G253500,
Glyma.16G095500, Glyma.08G253600, Glyma.03G116600, Glyma.04G075800, Glyma.04G060300, Glyma.09G042700, Glyma.13G151700, Glyma.16G142100, Glyma.18G096400, Glyma.19G122300, Glyma.10G019800, Glyma.17G015400, Glyma.17G207500, Glyma.12G127500, Glyma.06G293900, Glyma.01G042100, Glyma.U027000, Glyma.09G279500, Glyma.09G094600, Glyma.08G040900, Glyma.18G147200, Glyma.05G142700, Glyma.08G055900, Glyma.02G148800, Glyma.08G322100,
Glyma.01G172800, Glyma.08G072600, Glyma.01G110700, Glyma.01G195800, Glyma.15G101400, Glyma.01G217100, Glyma.15G238200, Glyma.18G291500, Glyma.13G363100, Glyma.01G022700, Glyma.16G168200, Glyma.19G075100, Glyma.17G207700, Glyma.08G267400, Glyma.04G251400, Glyma.16G096100, Glyma.13G206200, Glyma.06G217400, Glyma.17G143100, Glyma.06G220000, Glyma.17G007200, Glyma.03G250500, Glyma.13G124700, Glyma.05G133900, Glyma.07G005300,
Glyma.11G074700, Glyma.12G005300, Glyma.12G142100, Glyma.01G219100, Glyma.01G116500, Glyma.17G208800, Glyma.19G053000, Glyma.04G196400, Glyma.18G181000, Glyma.19G046300, Glyma.13G283900, Glyma.13G172400, Glyma.15G247100, Glyma.04G115000, Glyma.07G005400, Glyma.12G202100, Glyma.05G228900, Glyma.04G028200, Glyma.01G039300, Glyma.01G190600, Glyma.06G078800, Glyma.14G042500, Glyma.06G297800, Glyma.11G077100, Glyma.14G136600,
Glyma.15G129100, Glyma.18G213200, Glyma.09G131200, Glyma.18G221300, Glyma.03G162200, Glyma.16G089900, Glyma.18G094100, Glyma.08G258800, Glyma.03G086400, Glyma.09G094000, Glyma.14G157400, Glyma.13G054200, Glyma.20G142000, Glyma.10G253300, Glyma.04G010900, Glyma.09G183100, Glyma.20G206100, Glyma.07G264500, Glyma.18G082700, Glyma.16G014100, Glyma.12G213500, Glyma.16G201500, Glyma.09G152800, Glyma.03G058100, Glyma.20G103300,
Glyma.16G089700, Glyma.14G033000, Glyma.19G044600, Glyma.14G194300, Glyma.05G193200, Glyma.18G208700, Glyma.06G200300, Glyma.19G170400, Glyma.09G155700, Glyma.15G239800, Glyma.14G170500, Glyma.09G026800, Glyma.02G235700, Glyma.12G236300, Glyma.04G212800, Glyma.08G180100, Glyma.08G337100, Glyma.19G111700, Glyma.13G298300, Glyma.07G132200, Glyma.12G117100, Glyma.12G186200, Glyma.08G135200, Glyma.15G158000, Glyma.06G034100,
Glyma.08G178000, Glyma.09G140700, Glyma.08G250500, Glyma.15G030200, Glyma.U041000, Glyma.14G171300, Glyma.02G278100, Glyma.18G264200, Glyma.05G106800, Glyma.02G272900, Glyma.06G118900, Glyma.08G206600, Glyma.04G092400, Glyma.19G060300, Glyma.18G098200, Glyma.05G212100, Glyma.03G241100, Glyma.01G045500, Glyma.06G092100, Glyma.02G303800, Glyma.14G027400, Glyma.12G020200, Glyma.05G070800, Glyma.01G162100, Glyma.05G245500,
Glyma.13G220400, Glyma.19G225600, Glyma.05G188500, Glyma.05G104800, Glyma.05G016300, Glyma.08G044300, Glyma.05G194400, Glyma.02G022200, Glyma.08G216700, Glyma.08G035200, Glyma.15G157900, Glyma.10G218800, Glyma.04G218100, Glyma.11G191000, Glyma.09G207500, Glyma.18G019900, Glyma.09G120200, Glyma.13G347100, Glyma.09G216000, Glyma.04G246600, Glyma.05G012400, Glyma.03G186900, Glyma.06G191100, Glyma.03G030000, Glyma.16G039600,
Glyma.15G021900, Glyma.06G077900, Glyma.01G123700, Glyma.18G199900, Glyma.18G180800, Glyma.09G142100, Glyma.11G126400, Glyma.13G221700, Glyma.04G087800, Glyma.16G132700, Glyma.06G238900, Glyma.18G071200, Glyma.09G094400, Glyma.12G129100, Glyma.09G274800, Glyma.07G155000, Glyma.15G025600, Glyma.13G242100, Glyma.04G145100, Glyma.13G315300, Glyma.11G132800, Glyma.16G198200, Glyma.18G090300, Glyma.10G253700, Glyma.18G159100,
Glyma.03G121400, Glyma.03G147700, Glyma.05G003400, Glyma.02G127700, Glyma.08G214900, Glyma.15G095200, Glyma.12G163300, Glyma.20G155600, Glyma.18G275900, Glyma.15G132500, Glyma.08G065700, Glyma.03G125500, Glyma.06G073600, Glyma.06G130600, Glyma.16G142200, Glyma.14G128100, Glyma.06G060800, Glyma.08G299900, Glyma.11G090400, Glyma.16G040000, Glyma.01G141100, Glyma.04G092900, Glyma.04G072300, Glyma.18G273300, Glyma.16G025200,
Glyma.14G172300, Glyma.07G167700, Glyma.03G100100, Glyma.08G345500, Glyma.06G125700, Glyma.13G234200, Glyma.02G012800, Glyma.04G070500, Glyma.18G290000, Glyma.14G107200, Glyma.13G188100

Regulon: Glyma.12G184500 targets
